Lactobacillus futsaii JCM 17355 (Tjmoutinho/Lactobacillus): Sphingolipid metabolism
Organism: Companilactobacillus futsaii
3 reactions and 2 genes.
The model file names no subsystems; reactions are grouped by the subsystem or pathway that their identifiers have in BiGG, VMH, KEGG or MetaCyc, so a group may be only a fragment of its pathway.

1. beta-D-Galactosyl-1,4-beta-D-glucosylceramide galactohydrolase, EC 3.2.1.23
   H2O + LacCer <=> Galactose + Glucocerebroside  (cytosol)
   Genes: 1423818_._3_._peg_._1938

2. beta-D-Galactosyl-1,4-beta-D-glucosylceramide galactohydrolase, EC 3.2.1.23
   H2O + LacCer <=> beta D-Galactose + Glucocerebroside  (cytosol)
   Genes: 1423818_._3_._peg_._1938

3. Acylneuraminyl hydrolase, EC 3.2.1.18
   Neu5Ac + Cerebroside <=> H2O + GM4  (cytosol)
   Genes: 1423818_._3_._peg_._2467